EMBL GEMs Crocinitomix catalasitica ATCC 23190: Arginine and proline metabolism
Organism: Crocinitomix catalasitica ATCC 23190
24 reactions and 19 genes.
The model file names no subsystems; reactions are grouped by the subsystem or pathway that their identifiers have in BiGG, VMH, KEGG or MetaCyc, so a group may be only a fragment of its pathway.

1. Acetylornithine deacetylase, EC 3.5.1.16
   N2-Acetyl-L-ornithine + H2O -> Acetate + Ornithine  (cytosol)

2. Ornithine transaminase, EC 2.6.1.13
   2-Oxoglutarate + Ornithine -> L-Glutamate + L-Glutamate 5-semialdehyde  (cytosol)
   Genes: WP_027418472.1

3. L-glutamate 5-semialdehyde dehydratase (spontaneous)
   L-Glutamate 5-semialdehyde -> 1-Pyrroline-5-carboxylate + H+ + H2O  (cytosol)
   Genes: none (spontaneous)

4. 1-pyrroline-5-carboxylate dehydrogenase, EC 1.5.1.12
   1-Pyrroline-5-carboxylate + 2 H2O + NAD+ -> L-Glutamate + H+ + NADH  (cytosol)
   Genes: WP_027418318.1 or WP_027418440.1

5. N-acetylglutamate synthase, EC 2.3.1.1
   Acetyl-CoA + L-Glutamate -> N-Acetyl-L-glutamate + CoA + H+  (cytosol)
   Genes: WP_035843116.1

6. Acetylglutamate kinase, EC 2.7.2.8
   N-Acetyl-L-glutamate + ATP -> N-Acetyl-L-glutamyl 5-phosphate + ADP  (cytosol)

7. N-acetyl-g-glutamyl-phosphate reductase, EC 1.2.1.38
   N-Acetyl-L-glutamate 5-semialdehyde + NADP+ + Phosphate <-> N-Acetyl-L-glutamyl 5-phosphate + H+ + NADPH  (cytosol)

8. Acetylornithine transaminase, EC 2.6.1.11
   N2-Acetyl-L-ornithine + 2-Oxoglutarate <-> N-Acetyl-L-glutamate 5-semialdehyde + L-Glutamate  (cytosol)
   Genes: WP_027418472.1

9. Glutamate 5-kinase, EC 2.7.2.11
   ATP + L-Glutamate -> ADP + L-Glutamate 5-phosphate  (cytosol)
   Genes: WP_027420609.1

10. Glutamate-5-semialdehyde dehydrogenase, EC 1.2.1.41
   L-Glutamate 5-phosphate + H+ + NADPH -> L-Glutamate 5-semialdehyde + NADP+ + Phosphate  (cytosol)
   Genes: WP_027420608.1

11. Pyrroline-5-carboxylate reductase, EC 1.5.1.2
   1-Pyrroline-5-carboxylate + 2 H+ + NADPH -> NADP+ + L-Proline  (cytosol)
   Genes: WP_027420611.1

12. Proline dehydrogenase, EC 1.5.99.8
   FAD + L-Proline -> 1-Pyrroline-5-carboxylate + FADH2 + H+  (cytosol)
   Genes: WP_027418318.1

13. Adenosylmethionine decarboxylase, EC 4.1.1.50
   S-Adenosyl-L-methionine + H+ -> S-Adenosylmethioninamine + CO2  (cytosol)
   Genes: WP_084274321.1

14. Spermidine synthase, EC 2.5.1.16
   S-Adenosylmethioninamine + Putrescine -> 5-Methylthioadenosine + H+ + Spermidine  (cytosol)
   Genes: WP_027418975.1

15. Methylthioadenosine nucleosidase, EC 3.2.2.9
   5-Methylthioadenosine + H2O -> 5-Methylthio-D-ribose + Adenine  (cytosol)

16. Aminopeptidase (pro-gly)
   H2O + L-Prolinylglycine -> Glycine + L-Proline  (cytosol)
   Genes: WP_027421442.1 or WP_035842244.1 or WP_051568304.1

17. Arginine decarboxylase, EC 4.1.1.19
   L-Arginine + H+ -> Agmatine + CO2  (cytosol)
   Genes: WP_027419319.1

18. Agmatinase, EC 3.5.3.11
   Agmatine + H2O -> Putrescine + Urea  (cytosol)
   Genes: WP_051568435.1

19. Putrescine Transaminase, EC 2.6.1.82
   2-Oxoglutarate + Putrescine -> 4-Aminobutanal + L-Glutamate  (cytosol)
   Genes: WP_027418472.1

20. Aminobutyraldehyde dehydrogenase, EC 1.2.1.3
   4-Aminobutanal + H2O + NAD+ -> 4-Aminobutanoate + 2 H+ + NADH  (cytosol)
   Genes: WP_027419634.1

21. 4-aminobutyrate transaminase, EC 2.6.1.19
   4-Aminobutanoate + 2-Oxoglutarate -> L-Glutamate + Succinic semialdehyde  (cytosol)
   Genes: WP_035843069.1

22. Succinate-semialdehyde dehydrogenase (NAD), EC 1.2.1.24
   H2O + NAD+ + Succinic semialdehyde -> 2 H+ + NADH + Succinate  (cytosol)
   Genes: WP_027419247.1

23. Succinate-semialdehyde dehydrogenase (NADP), EC 1.2.1.79
   H2O + NADP+ + Succinic semialdehyde -> 2 H+ + NADPH + Succinate  (cytosol)
   Genes: WP_027419247.1

24. Carbamoyl-phosphate synthase (glutamine-hydrolysing), EC 6.3.5.5
   2 ATP + L-Glutamine + H2O + Bicarbonate -> 2 ADP + Carbamoyl phosphate + L-Glutamate + 2 H+ + Phosphate  (cytosol)
   Genes: WP_027419913.1 or WP_027421037.1 or (WP_027419913.1 and WP_027421037.1)

Genes: WP_035843069.1, WP_027419634.1, WP_035843116.1, WP_027418472.1, WP_084274321.1, WP_051568435.1, WP_027421442.1, WP_035842244.1, WP_051568304.1, WP_027419319.1, WP_027419913.1, WP_027421037.1, WP_027420608.1, WP_027420609.1, WP_027418318.1, WP_027418440.1, WP_027420611.1, WP_027418975.1, WP_027419247.1